Organism: Luteimonas terrae. Proteins placed by automatic annotation (unreviewed entries).

Sub-pathway: L-isoleucine from 2-oxobutanoate
Step 1 of 4: acetolactate synthase (EC 2.2.1.6). Genes: E2F49_14155 (A0A4R5U683)
  2 pyruvate + H(+) = (2S)-2-acetolactate + CO2 [RHEA:25249]
Step 2 of 4: ketol-acid reductoisomerase (NADP(+)) (EC 1.1.1.86); ketol-acid reductoisomerase [NAD(P)(+)] (EC 1.1.1.383). Genes: ilvC (E2F49_14150, A0A4R5U6V1)
  (2R)-2,3-dihydroxy-3-methylbutanoate + NADP(+) = (2S)-2-acetolactate + NADPH + H(+) [RHEA:22068]
  (2R,3R)-2,3-dihydroxy-3-methylpentanoate + NADP(+) = (S)-2-ethyl-2-hydroxy-3-oxobutanoate + NADPH + H(+) [RHEA:13493]
Step 3 of 4: dihydroxy-acid dehydratase (EC 4.2.1.9). Genes: ilvD (E2F49_14195, A0A4R5U623)
  (2R)-2,3-dihydroxy-3-methylbutanoate = 3-methyl-2-oxobutanoate + H2O [RHEA:24809]
  (2R,3R)-2,3-dihydroxy-3-methylpentanoate = (S)-3-methyl-2-oxopentanoate + H2O [RHEA:27694]
Step 4 of 4: branched-chain-amino-acid transaminase (EC 2.6.1.42). Genes: E2F49_03945 (A0A4R5UDN4)
  L-leucine + 2-oxoglutarate = 4-methyl-2-oxopentanoate + L-glutamate [RHEA:18321]
  L-isoleucine + 2-oxoglutarate = (S)-3-methyl-2-oxopentanoate + L-glutamate [RHEA:24801]
  L-valine + 2-oxoglutarate = 3-methyl-2-oxobutanoate + L-glutamate [RHEA:24813]

Pathway: L-isoleucine biosynthesis (amino-acid biosynthesis) in Luteimonas terrae.
